Organism: Paracoccus homiensis. Proteins placed by automatic annotation (unreviewed entries).

Sub-pathway: (R)-pantoate from 3-methyl-2-oxobutanoate
Step 1 of 2: 3-methyl-2-oxobutanoate hydroxymethyltransferase (EC 2.1.2.11). Genes: panB (SAMN04489858_1057, A0A1I0E809)
  (6R)-5,10-methylene-5,6,7,8-tetrahydrofolate + 3-methyl-2-oxobutanoate + H2O = 2-dehydropantoate + (6S)-5,6,7,8-tetrahydrofolate [RHEA:11824]

Sub-pathway: (R)-pantothenate from (R)-pantoate and beta-alanine
Step 1 of 1: pantoate--beta-alanine ligase (AMP-forming) (EC 6.3.2.1). Genes: panC (SAMN04489858_1056, A0A1I0E5J1)
  (R)-pantoate + beta-alanine + ATP = (R)-pantothenate + AMP + diphosphate + H(+) [RHEA:10912]

Pathway: (R)-pantothenate biosynthesis (cofactor biosynthesis) in Paracoccus homiensis.
